A KEGG organism pathway
Organism: Cimex lectularius (bed bug) (Eukaryotes > Animals > Insects > other Insecta)
Derived from the reference map by orthology, which does not show that the pathway is active here.

Reactions
* (1R,2S)-Naphthalene 1,2-oxide => (1R)-Hydroxy-(2R)-glutathionyl-1,2-dihydronaphthalene. (1R,2S)-Naphthalene 1,2-oxide + Glutathione <=> (1R)-Hydroxy-(2R)-glutathionyl-1,2-dihydronaphthalene (R07002, EC 2.5.1.18). Catalysed by glutathione S-transferase: 106660806, 106660807, 106666464, 106666926, 106668275, 106669350, 106672932, 106674273; prostaglandin-H2 D-isomerase / glutathione transferase: 106663686, 106663963, 106664023, 106670087, 106674256, 106674292.
* (1S,2R)-Naphthalene 1,2-oxide => (1R)-Glutathionyl-(2R)-hydroxy-1,2-dihydronaphthalene. (1S,2R)-Naphthalene 1,2-oxide + Glutathione <=> (1R)-Glutathionyl-(2R)-hydroxy-1,2-dihydronaphthalene (R07003, EC 2.5.1.18). Catalysed by glutathione S-transferase: 106660806, 106660807, 106666464, 106666926, 106668275, 106669350, 106672932, 106674273; prostaglandin-H2 D-isomerase / glutathione transferase: 106663686, 106663963, 106664023, 106670087, 106674256, 106674292.
* (1S,2R)-Naphthalene 1,2-oxide => (1S)-Hydroxy-(2S)-glutathionyl-1,2-dihydronaphthalene. (1S,2R)-Naphthalene 1,2-oxide + Glutathione <=> (1S)-Hydroxy-(2S)-glutathionyl-1,2-dihydronaphthalene (R07004, EC 2.5.1.18). Catalysed by glutathione S-transferase: 106660806, 106660807, 106666464, 106666926, 106668275, 106669350, 106672932, 106674273; prostaglandin-H2 D-isomerase / glutathione transferase: 106663686, 106663963, 106664023, 106670087, 106674256, 106674292.
* 1-Nitronaphthalene-7,8-oxide => 1-Nitro-7-hydroxy-8-glutathionyl-7,8-dihydronaphthalene. 1-Nitronaphthalene-7,8-oxide + Glutathione <=> 1-Nitro-7-hydroxy-8-glutathionyl-7,8-dihydronaphthalene (R07023, EC 2.5.1.18). Catalysed by glutathione S-transferase: 106660806, 106660807, 106666464, 106666926, 106668275, 106669350, 106672932, 106674273; prostaglandin-H2 D-isomerase / glutathione transferase: 106663686, 106663963, 106664023, 106670087, 106674256, 106674292.
* 1-Nitronaphthalene-7,8-oxide => 1-Nitro-7-glutathionyl-8-hydroxy-7,8-dihydronaphthalene. 1-Nitronaphthalene-7,8-oxide + Glutathione <=> 1-Nitro-7-glutathionyl-8-hydroxy-7,8-dihydronaphthalene (R07024, EC 2.5.1.18). Catalysed by glutathione S-transferase: 106660806, 106660807, 106666464, 106666926, 106668275, 106669350, 106672932, 106674273; prostaglandin-H2 D-isomerase / glutathione transferase: 106663686, 106663963, 106664023, 106670087, 106674256, 106674292.
* 1-Nitronaphthalene-5,6-oxide => 1-Nitro-5-hydroxy-6-glutathionyl-5,6-dihydronaphthalene. 1-Nitronaphthalene-5,6-oxide + Glutathione <=> 1-Nitro-5-hydroxy-6-glutathionyl-5,6-dihydronaphthalene (R07025, EC 2.5.1.18). Catalysed by glutathione S-transferase: 106660806, 106660807, 106666464, 106666926, 106668275, 106669350, 106672932, 106674273; prostaglandin-H2 D-isomerase / glutathione transferase: 106663686, 106663963, 106664023, 106670087, 106674256, 106674292.
* 1-Nitronaphthalene-5,6-oxide => 1-Nitro-5-glutathionyl-6-hydroxy-5,6-dihydronaphthalene. 1-Nitronaphthalene-5,6-oxide + Glutathione <=> 1-Nitro-5-glutathionyl-6-hydroxy-5,6-dihydronaphthalene (R07026, EC 2.5.1.18). Catalysed by glutathione S-transferase: 106660806, 106660807, 106666464, 106666926, 106668275, 106669350, 106672932, 106674273; prostaglandin-H2 D-isomerase / glutathione transferase: 106663686, 106663963, 106664023, 106670087, 106674256, 106674292.
* Bromobenzene-3,4-oxide => 3,4-Dihydro-3-hydroxy-4-S-glutathionyl bromobenzene. Bromobenzene-3,4-oxide + Glutathione <=> 3,4-Dihydro-3-hydroxy-4-S-glutathionyl bromobenzene (R07069, EC 2.5.1.18). Catalysed by glutathione S-transferase: 106660806, 106660807, 106666464, 106666926, 106668275, 106669350, 106672932, 106674273; prostaglandin-H2 D-isomerase / glutathione transferase: 106663686, 106663963, 106664023, 106670087, 106674256, 106674292.
* Bromobenzene-2,3-oxide => 2,3-Dihydro-2-S-glutathionyl-3-hydroxy bromobenzene. Bromobenzene-2,3-oxide + Glutathione <=> 2,3-Dihydro-2-S-glutathionyl-3-hydroxy bromobenzene (R07070, EC 2.5.1.18). Catalysed by glutathione S-transferase: 106660806, 106660807, 106666464, 106666926, 106668275, 106669350, 106672932, 106674273; prostaglandin-H2 D-isomerase / glutathione transferase: 106663686, 106663963, 106664023, 106670087, 106674256, 106674292.
* Benzo[a]pyrene-7,8-dihydrodiol => 7,8-Dihydro-7-hydroxy-8-S-glutathionyl-benzo[a]pyrene. Benzo[a]pyrene-7,8-dihydrodiol + Glutathione <=> 7,8-Dihydro-7-hydroxy-8-S-glutathionyl-benzo[a]pyrene + H2O (R07084, EC 2.5.1.18). Catalysed by glutathione S-transferase: 106660806, 106660807, 106666464, 106666926, 106668275, 106669350, 106672932, 106674273; prostaglandin-H2 D-isomerase / glutathione transferase: 106663686, 106663963, 106664023, 106670087, 106674256, 106674292.
* Benzo[a]pyrene-4,5-oxide => 4,5-Dihydro-4-hydroxy-5-S-glutathionyl-benzo[a]pyrene. Benzo[a]pyrene-4,5-oxide + Glutathione <=> 4,5-Dihydro-4-hydroxy-5-S-glutathionyl-benzo[a]pyrene (R07083, EC 2.5.1.18). Catalysed by glutathione S-transferase: 106660806, 106660807, 106666464, 106666926, 106668275, 106669350, 106672932, 106674273; prostaglandin-H2 D-isomerase / glutathione transferase: 106663686, 106663963, 106664023, 106670087, 106674256, 106674292.
* 2,2-Dichloroacetaldehyde => S-(2,2-Dichloro-1-hydroxy)ethyl glutathione. 2,2-Dichloroacetaldehyde + Glutathione <=> S-(2,2-Dichloro-1-hydroxy)ethyl glutathione (R07091, EC 2.5.1.18). Catalysed by glutathione S-transferase: 106660806, 106660807, 106666464, 106666926, 106668275, 106669350, 106672932, 106674273; prostaglandin-H2 D-isomerase / glutathione transferase: 106663686, 106663963, 106664023, 106670087, 106674256, 106674292.
* 1,1-Dichloroethylene epoxide => 2-(S-Glutathionyl)acetyl chloride. 1,1-Dichloroethylene epoxide + Glutathione <=> 2-(S-Glutathionyl)acetyl chloride + Hydrochloric acid (R07092, EC 2.5.1.18). Catalysed by glutathione S-transferase: 106660806, 106660807, 106666464, 106666926, 106668275, 106669350, 106672932, 106674273; prostaglandin-H2 D-isomerase / glutathione transferase: 106663686, 106663963, 106664023, 106670087, 106674256, 106674292.
* 2-(S-Glutathionyl)acetyl chloride => 2-(S-Glutathionyl)acetyl glutathione. 2-(S-Glutathionyl)acetyl chloride + Glutathione <=> 2-(S-Glutathionyl)acetyl glutathione + Hydrochloric acid (R07094, EC 2.5.1.18). Catalysed by glutathione S-transferase: 106660806, 106660807, 106666464, 106666926, 106668275, 106669350, 106672932, 106674273; prostaglandin-H2 D-isomerase / glutathione transferase: 106663686, 106663963, 106664023, 106670087, 106674256, 106674292.
* Chloroacetyl chloride => S-(2-Chloroacetyl)glutathione. Chloroacetyl chloride + Glutathione <=> S-(2-Chloroacetyl)glutathione + Hydrochloric acid (R07093, EC 2.5.1.18). Catalysed by glutathione S-transferase: 106660806, 106660807, 106666464, 106666926, 106668275, 106669350, 106672932, 106674273; prostaglandin-H2 D-isomerase / glutathione transferase: 106663686, 106663963, 106664023, 106670087, 106674256, 106674292.
* Chloral hydrate => Trichloroethanol. Chloral hydrate + NADH + H+ <=> Trichloroethanol + NAD+ + H2O (R07105, EC 1.1.1.1). Catalysed by S-(hydroxymethyl)glutathione dehydrogenase / alcohol dehydrogenase: Fdh (106665551).
* Trichloroethanol <=> Trichloroethanol glucuronide. Trichloroethanol + UDP-glucuronate <=> Trichloroethanol glucuronide + UDP (R07106, EC 2.4.1.17). Catalysed by glucuronosyltransferase: 106667555, 106669680, 112126170.
* Trichloroethene => S-(1,2-Dichlorovinyl)glutathione. Trichloroethene + Glutathione <=> S-(1,2-Dichlorovinyl)glutathione + Hydrochloric acid (R07100, EC 2.5.1.18). Catalysed by glutathione S-transferase: 106660806, 106660807, 106666464, 106666926, 106668275, 106669350, 106672932, 106674273; prostaglandin-H2 D-isomerase / glutathione transferase: 106663686, 106663963, 106664023, 106670087, 106674256, 106674292.
* 2-Bromoacetaldehyde => S-(Formylmethyl)glutathione. 2-Bromoacetaldehyde + Glutathione <=> S-(Formylmethyl)glutathione + Hydrobromic acid (R07116, EC 2.5.1.18). Catalysed by glutathione S-transferase: 106660806, 106660807, 106666464, 106666926, 106668275, 106669350, 106672932, 106674273; prostaglandin-H2 D-isomerase / glutathione transferase: 106663686, 106663963, 106664023, 106670087, 106674256, 106674292.
* 1,2-Dibromoethane => Glutathione episulfonium ion. 1,2-Dibromoethane + Glutathione + H+ <=> Glutathione episulfonium ion + 2 Hydrobromic acid (R07113, EC 2.5.1.18). Catalysed by glutathione S-transferase: 106660806, 106660807, 106666464, 106666926, 106668275, 106669350, 106672932, 106674273; prostaglandin-H2 D-isomerase / glutathione transferase: 106663686, 106663963, 106664023, 106670087, 106674256, 106674292.
* Aflatoxin B1-exo-8,9-epoxide => Aflatoxin B1exo-8,9-epoxide-GSH. Aflatoxin B1-exo-8,9-epoxide + Glutathione <=> Aflatoxin B1exo-8,9-epoxide-GSH (R09409, EC 2.5.1.18). Catalysed by glutathione S-transferase: 106660806, 106660807, 106666464, 106666926, 106668275, 106669350, 106672932, 106674273; prostaglandin-H2 D-isomerase / glutathione transferase: 106663686, 106663963, 106664023, 106670087, 106674256, 106674292.
* 4-(N-Nitrosomethylamino)-1-(3-pyridyl)-1-butanone => 4-(Methylnitrosamino)-1-(3-pyridyl)-1-butanol. 4-(N-Nitrosomethylamino)-1-(3-pyridyl)-1-butanone + NADPH + H+ <=> 4-(Methylnitrosamino)-1-(3-pyridyl)-1-butanol + NADP+ (R09420, EC 1.1.1.184). Catalysed by carbonyl reductase 1: 106664003.
* Links 4-(Methylnitrosamino)-1-(3-pyridyl)-1-butanol and 4-(Methylnitrosamino)-1-(3-pyridyl)-1-butanol glucuronide. 4-(Methylnitrosamino)-1-(3-pyridyl)-1-butanol + UDP-glucuronate <=> 4-(Methylnitrosamino)-1-(3-pyridyl)-1-butanol glucuronide + UDP (R09426, EC 2.4.1.17). Catalysed by glucuronosyltransferase: 106667555, 106669680, 112126170.
* Links 4-(Methylnitrosamino)-1-(3-pyridyl)-1-butanol and NNAL-N-glucuronide. 4-(Methylnitrosamino)-1-(3-pyridyl)-1-butanol + UDP-glucuronate <=> NNAL-N-glucuronide + UDP (R09427, EC 2.4.1.17). Catalysed by glucuronosyltransferase: 106667555, 106669680, 112126170.

Compounds on the reference map, across all species
Nicotine; Naphthalene; 1,4-Naphthoquinone; Naphthalene-1,2-diol; 1,2-Dihydronaphthalene-1,2-diol; Chloroacetic acid; Trichloroethene; Aflatoxin B1; Chloral hydrate; Trichloroethanol; Benzo[a]pyrene; Bromobenzene; 1,2-Dibromoethane; TCE epoxide; Dichloroacetate; Trichloroacetate; Aflatoxin B1exo-8,9-epoxide-GSH; 2-Naphthol; 1-Naphthol; 1,1-Dichloroethylene; 1-Nitronaphthalene; 4-Bromophenol; 9-Hydroxybenzo[a]pyrene; 1,2-Naphthoquinone; 1,2-Dihydroxy-3,4-epoxy-1,2,3,4-tetrahydronaphthalene; 1,4-Dihydroxynaphthalene; (1R,2S)-Naphthalene 1,2-oxide; (1S,2R)-Naphthalene 1,2-oxide; 1-Nitrosonaphthalene; N-Hydroxy-1-aminonaphthalene; 1-Naphthylamine; (1R)-Hydroxy-(2R)-glutathionyl-1,2-dihydronaphthalene; (1S)-Hydroxy-(2S)-glutathionyl-1,2-dihydronaphthalene; (1R)-Glutathionyl-(2R)-hydroxy-1,2-dihydronaphthalene; (1R)-Hydroxy-(2R)-N-acetyl-L-cysteinyl-1,2-dihydronaphthalene; (1R)-N-Acetyl-L-cysteinyl-(2R)-hydroxy-1,2-dihydronaphthalene; (1S)-Hydroxy-(2S)-N-acetyl-L-cysteinyl-1,2-dihydronaphthalene; (1R,2R)-3-[(1,2-Dihydro-2-hydroxy-1-naphthalenyl)thio]-2-oxopropanoic acid; 1-Nitronaphthalene-5,6-oxide; 1-Nitro-5,6-dihydroxy-dihydronaphthalene; 1-Nitronaphthalene-7,8-oxide; 1-Nitro-7-hydroxy-8-glutathionyl-7,8-dihydronaphthalene; 1-Nitro-7-glutathionyl-8-hydroxy-7,8-dihydronaphthalene; 1-Nitro-5-hydroxy-6-glutathionyl-5,6-dihydronaphthalene; 1-Nitro-5-glutathionyl-6-hydroxy-5,6-dihydronaphthalene; Bromobenzene-3,4-oxide; Bromobenzene-2,3-oxide; 2-Bromophenol; Bromobenzene-2,3-dihydrodiol; 4-Bromocatechol; Bromobenzene-3,4-dihydrodiol; 4-Bromophenol-2,3-epoxide; 4-Bromo-3,5-cyclohexadiene-1,2-dione; 3,4-Dihydro-3-hydroxy-4-S-glutathionyl bromobenzene; 2,3-Dihydro-2-S-glutathionyl-3-hydroxy bromobenzene; Benzo[a]pyrene-9,10-oxide; Benzo[a]pyrene-7,8-oxide; Benzo[a]pyrene-4,5-oxide; Benzo[a]pyrene-7,8-dihydrodiol; Benzo[a]pyrene-7,8-dihydrodiol-9,10-oxide; 9-Hydroxybenzo[a]pyrene-4,5-oxide; 4,5-Dihydro-4-hydroxy-5-S-glutathionyl-benzo[a]pyrene; 7,8-Dihydro-7-hydroxy-8-S-glutathionyl-benzo[a]pyrene; 1,1-Dichloroethylene epoxide; 2,2-Dichloroacetaldehyde; Chloroacetyl chloride; 2,2-Dichloro-1,1-ethanediol; S-(2,2-Dichloro-1-hydroxy)ethyl glutathione; 2-S-Glutathionyl acetate; 2-(S-Glutathionyl)acetyl glutathione; S-(2-Chloroacetyl)glutathione; 2-(S-Glutathionyl)acetyl chloride; Chloral; Dichloroacetyl chloride; S-(1,2-Dichlorovinyl)glutathione; Trichloroethanol glucuronide; 2-Bromoacetaldehyde; S-(Formylmethyl)glutathione; Thiodiacetic acid; Thiodiacetic acid sulfoxide; Glutathione episulfonium ion; S-(2-Hydroxyethyl)glutathione; S-(2-Hydroxyethyl)-N-acetyl-L-cysteine; S-[2-(N7-Guanyl)ethyl]-N-acetyl-L-cysteine; 4-(N-Nitrosomethylamino)-1-(3-pyridyl)-1-butanone; Aflatoxin M1; 7,12-Dimethylbenz[a]anthracene; 1a,11b-Dihydro-4,9-dimethylbenz[a]anthra[3,4-b]oxirene; trans-3,4-Dihydro-3,4-dihydroxy-7,12-dimethylbenz[a]anthracene; (1aalpha,2beta,3alpha,11calpha)-1a,2,3,11c-Tetrahydro-6,11-dimethylbenzo[6,7]phenanthro[3,4-b]oxirene-2,3-diol; 7-Hydroxymethyl-12-methylbenz[a]anthracene; 7-Hydroxymethyl-12-methylbenz[a]anthracene sulfate; 4-[(Hydroxymethyl)nitrosoamino]-1-(3-pyridinyl)-1-butanone; 4-(Nitrosoamino)-1-(3-pyridinyl)-1-butanone; 4-Hydroxy-1-(3-pyridinyl)-1-butanone; 4-Hydroxy-4-(methylnitrosoamino)-1-(3-pyridinyl)-1-butanone; 4-Oxo-1-(3-pyridyl)-1-butanone; N-Nitrosomethanamine; 3-Succinoylpyridine; 4-(Methylnitrosamino)-1-(3-pyridyl)-1-butanol; 1-(Methylnitrosoamino)-4-(3-pyridinyl)-1,4-butanediol; 5-(3-Pyridyl)-2-hydroxytetrahydrofuran; gamma-Hydroxy-3-pyridinebutanoate; alpha-[3-[(Hydroxymethyl)nitrosoamino]propyl]-3-pyridinemethanol; alpha-[3-(Nitrosoamino)propyl]-3-pyridinemethanol; 1-(3-Pyridinyl)-1,4-butanediol; Aflatoxin Q1; Aflatoxin B1-exo-8,9-epoxide; Aflatoxin B1 diol; Aflatoxin B1 dialdehyde; 6-[2,3-Dihydroxy-1-(hydroxymethyl)propyl]-1,2-dihydro-7-hydroxy-9-methoxy-cyclopenta[c][1]benzopyran-3,4-dione; 1,2,3,4-Tetrahydro-alpha,7-dihydroxy-beta-(hydroxymethyl)-9-methoxy-3,4-dioxocyclopenta[c][1]benzopyran-6-propanal; alpha-(1,2-Dihydroxyethyl)-1,2,3,4-tetrahydro-7-hydroxy-9-methoxy-3,4-dioxocyclopenta[c][1]benzopyran-6-acetaldehyde; Aflatoxin-M1-8,9-epoxide; Aflatoxin B1-endo-8,9-epoxide; 4-(Methylnitrosamino)-1-(1-oxido-3-pyridinyl)-1-butanone; 4-(Methylnitrosamino)-1-(3-pyridyl-N-oxide)-1-butanol; 7,12-Dimethylbenz[a]anthracene 5,6-oxide; 4-(Methylnitrosamino)-1-(3-pyridyl)-1-butanol glucuronide; NNAL-N-glucuronide; trans-5,6-Dihydro-5,6-dihydroxy-7,12-dimethylbenz[a]anthracene

This pathway is Metabolism of xenobiotics by cytochrome P450 - Cimex lectularius (bed bug).
KEGG pathway clec00980
Class: Metabolism > Xenobiotics biodegradation and metabolism
